MapMan bin: Protein homeostasis > proteolysis > serine-type peptidase activities > mitochondrion Clp-type protease complex
Species: Spirodela polyrhiza
Database: MapMan bin assignment (MapMan store resource 545)
Identifier: 19.4.2.8
Parent bin: Protein homeostasis > proteolysis > serine-type peptidase activities
Child terms with annotated genes: Protein homeostasis > proteolysis > serine-type peptidase activities > mitochondrion Clp-type protease complex > proteolytic component ClpP2 (1); Protein homeostasis > proteolysis > serine-type peptidase activities > mitochondrion Clp-type protease complex > unfoldase component ClpX (2); Protein homeostasis > proteolysis > serine-type peptidase activities > mitochondrion Clp-type protease complex > substrate adaptor (PDIP38-like) (1)

Protein homeostasis > proteolysis > serine-type peptidase activities > mitochondrion Clp-type protease complex > proteolytic component ClpP2 (1):
- spipo17g0018400

Protein homeostasis > proteolysis > serine-type peptidase activities > mitochondrion Clp-type protease complex > unfoldase component ClpX (2):
- spipo18g0016200
- spipo9g0049900

Protein homeostasis > proteolysis > serine-type peptidase activities > mitochondrion Clp-type protease complex > substrate adaptor (PDIP38-like) (1):
spipo0g0127300
